# Cysteine and methionine metabolism - Halobaculum sp. CBA1158
KEGG pathway hacb00270
Organism: Halobaculum sp. CBA1158 (Prokaryotes > Archaea > Methanobacteriota > Halobaculum)
The steps and any description are KEGG's general ones. This genome's genes are matched to them by orthology.
Class: Metabolism > Amino acid metabolism

[Methionine biosynthesis, aspartate => homoserine => methionine (module M00017, partly present)]
1. L-Aspartate => 4-Phospho-L-aspartate. ATP + L-Aspartate <=> ADP + 4-Phospho-L-aspartate (R00480, EC 2.7.2.4). Catalysed by aspartate kinase: Hbl1158_14910.
2. 4-Phospho-L-aspartate => L-Aspartate 4-semialdehyde. L-Aspartate 4-semialdehyde + Orthophosphate + NADP+ <=> 4-Phospho-L-aspartate + NADPH + H+ (R02291, EC 1.2.1.11). Catalysed by aspartate-semialdehyde dehydrogenase: asd (Hbl1158_08510).
3. L-Aspartate 4-semialdehyde <=> L-Homoserine. L-Homoserine + NAD+ <=> L-Aspartate 4-semialdehyde + NADH + H+ (R01773, EC 1.1.1.3). Catalysed by homoserine dehydrogenase: Hbl1158_04440. Alternatively: L-Homoserine + NADP+ <=> L-Aspartate 4-semialdehyde + NADPH + H+ (R01775, EC 1.1.1.3). Catalysed by homoserine dehydrogenase: Hbl1158_04440.
4. L-Homoserine <=> O-Succinyl-L-homoserine. Succinyl-CoA + L-Homoserine <=> CoA + O-Succinyl-L-homoserine (R01777, EC 2.3.1.46). Catalysed by homoserine O-acetyltransferase/O-succinyltransferase: metX (Hbl1158_01600).
5. O-Succinyl-L-homoserine => L-Cystathionine. Reaction R03260. No gene is listed for this step.
6. From the product of step 3: L-Homoserine => O-Phospho-L-homoserine. ATP + L-Homoserine <=> ADP + O-Phospho-L-homoserine (R01771, EC 2.7.1.39). Catalysed by homoserine kinase: Hbl1158_07020.
7. O-Phospho-L-homoserine => L-Cystathionine. Reaction R13363. No gene is listed for this step.
8. L-Cystathionine => L-Homocysteine. Reaction R01286. No gene is listed for this step.
9. L-Homocysteine => L-Methionine. 5-Methyltetrahydropteroyltri-L-glutamate + L-Homocysteine <=> Tetrahydropteroyltri-L-glutamate + L-Methionine (R04405, EC 2.1.1.14). Catalysed by 5-methyltetrahydropteroyltriglutamate--homocysteine methyltransferase: Hbl1158_08370, Hbl1158_08375.

[Methionine degradation (module M00035, partly present)]
1. L-Methionine => S-Adenosyl-L-methionine. Orthophosphate + Diphosphate + S-Adenosyl-L-methionine <=> ATP + L-Methionine + H2O (R00177, EC 2.5.1.6). Catalysed by S-adenosylmethionine synthetase: Hbl1158_09945.
2. S-Adenosyl-L-methionine => S-Adenosyl-L-homocysteine. S-Adenosyl-L-methionine + DNA cytosine <=> S-Adenosyl-L-homocysteine + 5-Methylcytosine in DNA (R04858, EC 2.1.1.37). Catalysed by DNA (cytosine-5)-methyltransferase 1: dcm (Hbl1158_04510).
3. S-Adenosyl-L-homocysteine => L-Homocysteine. S-Adenosyl-L-homocysteine + H2O <=> Adenosine + L-Homocysteine (R00192, EC 3.13.2.1). Catalysed by adenosylhomocysteinase: Hbl1158_01060.
4. L-Serine + L-Homocysteine => L-Cystathionine. Reaction R01290. No gene is listed for this step.

[Further reactions]
  5'-Methylthioadenosine => S-Methyl-5-thio-D-ribose 1-phosphate. 5'-Methylthioadenosine + Orthophosphate <=> Adenine + S-Methyl-5-thio-D-ribose 1-phosphate (R01402, EC 2.4.2.28). Catalysed by 5'-methylthioadenosine phosphorylase: mtnP (Hbl1158_07540).
  L-Homocysteine => L-Cystathionine. O-Acetyl-L-serine + L-Homocysteine <=> L-Cystathionine + Acetate (R10305, EC 2.5.1.134). Catalysed by cystathionine beta-synthase (O-acetyl-L-serine): Hbl1158_11970.
  O-Acetyl-L-serine + Hydrogen sulfide => L-Cysteine. O-Acetyl-L-serine + Hydrogen sulfide <=> L-Cysteine + Acetate (R00897, EC 2.5.1.47). Catalysed by cysteine synthase: Hbl1158_09935.
  Methanethiol => L-Methionine. O-Acetyl-L-homoserine + Methanethiol <=> L-Methionine + Acetate (R00651, EC 2.5.1.49). Catalysed by O-acetylhomoserine (thiol)-lyase: Hbl1158_01595, Hbl1158_01605.
  5'-Methylthioadenosine => 5'-S-Methyl-5'-thioinosine. 5'-Methylthioadenosine + H2O <=> 5'-S-Methyl-5'-thioinosine + Ammonia (R09660, EC 3.5.4.31). Catalysed by 5-methylthioadenosine/S-adenosylhomocysteine deaminase: Hbl1158_01050, Hbl1158_07545.
  S-Inosyl-L-homocysteine => S-Adenosyl-L-homocysteine. S-Adenosyl-L-homocysteine + H2O <=> S-Inosyl-L-homocysteine + Ammonia (R00193, EC 3.5.4.28). Catalysed by 5-methylthioadenosine/S-adenosylhomocysteine deaminase: Hbl1158_01050, Hbl1158_07545.
  L-Homoserine => O-Acetyl-L-homoserine. Acetyl-CoA + L-Homoserine <=> CoA + O-Acetyl-L-homoserine (R01776, EC 2.3.1.31). Catalysed by homoserine O-acetyltransferase/O-succinyltransferase: metX.
  O-Acetyl-L-homoserine => L-Homocysteine. O-Acetyl-L-homoserine + Hydrogen sulfide <=> L-Homocysteine + Acetate (R01287, EC 2.5.1.49). Catalysed by O-acetylhomoserine (thiol)-lyase: Hbl1158_01595, Hbl1158_01605.
  O-Acetyl-L-homoserine => L-Homocysteine. O-Acetyl-L-homoserine + Thiosulfate + Thioredoxin + H+ <=> L-Homocysteine + Sulfite + Thioredoxin disulfide + Acetate (R02026). Catalysed by O-acetylhomoserine (thiol)-lyase: Hbl1158_01595, Hbl1158_01605.
  2-Oxobutanoate <=> (S)-2-Aminobutanoate. (S)-2-Aminobutanoate + 2-Oxoglutarate <=> 2-Oxobutanoate + L-Glutamate (R10991, EC 2.6.1.42). Catalysed by branched-chain amino acid aminotransferase: Hbl1158_05205.
  3-Sulfino-L-alanine => 3-Sulfinylpyruvate. 3-Sulfino-L-alanine + 2-Oxoglutarate <=> 3-Sulfinylpyruvate + L-Glutamate (R02619, EC 2.6.1.1). Catalysed by aspartate aminotransferase: Hbl1158_03235, Hbl1158_10405, Hbl1158_12485.
  Mercaptopyruvate => Pyruvate. Mercaptopyruvate + Thioredoxin <=> Hydrogen sulfide + Pyruvate + Thioredoxin disulfide (R03105, EC 2.8.1.2). Catalysed by thiosulfate/3-mercaptopyruvate sulfurtransferase: Hbl1158_00050, Hbl1158_00055.
  L-Cysteine <=> Mercaptopyruvate. L-Cysteine + 2-Oxoglutarate <=> Mercaptopyruvate + Glutamate (R00896, EC 2.6.1.1). Catalysed by aspartate aminotransferase: Hbl1158_03235, Hbl1158_10405, Hbl1158_12485.
  L-Cysteate <=> 3-Sulfopyruvate. L-Cysteate + 2-Oxoglutarate <=> 3-Sulfopyruvate + L-Glutamate (R02433, EC 2.6.1.1). Catalysed by aspartate aminotransferase: Hbl1158_03235, Hbl1158_10405, Hbl1158_12485.
  3-Phosphonooxypyruvate <=> 3-Phospho-D-glycerate. 3-Phospho-D-glycerate + NAD+ <=> 3-Phosphonooxypyruvate + NADH + H+ (R01513, EC 1.1.1.95). Catalysed by D-3-phosphoglycerate dehydrogenase / 2-oxoglutarate reductase: serA (Hbl1158_01635), Hbl1158_04910.
  O-Phospho-L-serine => L-Cysteine. O-Phospho-L-serine + Hydrogen sulfide <=> L-Cysteine + Orthophosphate (R07274, EC 2.5.1.47). Catalysed by cysteine synthase: Hbl1158_09935.
  (2R)-3-Sulfolactate <=> 3-Sulfopyruvate. (2R)-3-Sulfolactate + NAD+ <=> 3-Sulfopyruvate + NADH + H+ (R07136, EC 1.1.1.37). Catalysed by malate dehydrogenase: mdh (Hbl1158_01450).
